Clusters of the STRING functional association network
Organism: Methyloversatilis discipulorum

Nitrogen fixation, and Nitrogen fixation: GCA_000527135_03328, GCA_000527135_03330, GCA_000527135_03331, GCA_000527135_03332, GCA_000527135_03333, GCA_000527135_03334, GCA_000527135_03335, GCA_000527135_03337, GCA_000527135_03338, GCA_000527135_03340, GCA_000527135_03349, GCA_000527135_03350, GCA_000527135_03351, GCA_000527135_03356, GCA_000527135_03357, GCA_000527135_03358, GCA_000527135_03359, GCA_000527135_03360
Mixed, incl. NifZ domain, and Thylakoid membrane: GCA_000527135_03331, GCA_000527135_03332, GCA_000527135_03333, GCA_000527135_03337, GCA_000527135_03340
Nitrogen fixation: GCA_000527135_03328, GCA_000527135_03349, GCA_000527135_03350, GCA_000527135_03351, GCA_000527135_03356, GCA_000527135_03357
Protein folding chaperone, and ATPase regulator activity: GCA_000527135_00095, GCA_000527135_00096, GCA_000527135_00097, GCA_000527135_03420, GCA_000527135_03421
Mixed, incl. Nitroreductase family, and ArsC family: GCA_000527135_03267, GCA_000527135_03346, GCA_000527135_03347, GCA_000527135_03348, GCA_000527135_03363, GCA_000527135_03386
Regulation of nitrogen utilization, and Ammonium Transporter Family: GCA_000527135_00219, GCA_000527135_00452, GCA_000527135_00723, GCA_000527135_02929, GCA_000527135_02930, GCA_000527135_03058
Mixed, incl. OsmC-like protein, and Protein adenylylation: GCA_000527135_03324, GCA_000527135_03325, GCA_000527135_03326, GCA_000527135_03342, GCA_000527135_03343
Electron transport, and RnfH family Ubiquitin: GCA_000527135_00142, GCA_000527135_00143, GCA_000527135_01466, GCA_000527135_01467, GCA_000527135_01468, GCA_000527135_01469, GCA_000527135_01470, GCA_000527135_01471, GCA_000527135_02897, GCA_000527135_02898, GCA_000527135_02998, GCA_000527135_03379, GCA_000527135_03380, GCA_000527135_03381, GCA_000527135_03382, GCA_000527135_03383, GCA_000527135_03384, GCA_000527135_03385
Electron transport: GCA_000527135_01466, GCA_000527135_01467, GCA_000527135_01468, GCA_000527135_01469, GCA_000527135_01470, GCA_000527135_01471, GCA_000527135_03379, GCA_000527135_03380, GCA_000527135_03381, GCA_000527135_03382, GCA_000527135_03383, GCA_000527135_03384, GCA_000527135_03385
Mixed, incl. Rnf-Nqr subunit, membrane protein, and Putative Fe-S cluster: GCA_000527135_03379, GCA_000527135_03380, GCA_000527135_03381, GCA_000527135_03382, GCA_000527135_03383, GCA_000527135_03384
Mixed, incl. Rnf-Nqr subunit, membrane protein, and Putative Fe-S cluster: GCA_000527135_01466, GCA_000527135_01467, GCA_000527135_01468, GCA_000527135_01469, GCA_000527135_01470, GCA_000527135_01471
Mixed, incl. Outer membrane, and Protein transport: GCA_000527135_00008, GCA_000527135_00094, GCA_000527135_00168, GCA_000527135_00617, GCA_000527135_00618, GCA_000527135_00664, GCA_000527135_00695, GCA_000527135_00734, GCA_000527135_00811, GCA_000527135_01059, GCA_000527135_01060, GCA_000527135_01070, GCA_000527135_01071, GCA_000527135_01072, GCA_000527135_01076, GCA_000527135_01165, GCA_000527135_01419, GCA_000527135_01627, GCA_000527135_01764, GCA_000527135_01924, GCA_000527135_01943, GCA_000527135_01947, GCA_000527135_01992, GCA_000527135_02008, GCA_000527135_02066, GCA_000527135_02258, GCA_000527135_02279, GCA_000527135_02384, GCA_000527135_02385, GCA_000527135_02705, GCA_000527135_02723, GCA_000527135_02928, GCA_000527135_02946, GCA_000527135_02956, GCA_000527135_03002, GCA_000527135_03003, GCA_000527135_03004, GCA_000527135_03005, GCA_000527135_03006, GCA_000527135_03007, GCA_000527135_03271, GCA_000527135_03315, GCA_000527135_03316, GCA_000527135_03552, GCA_000527135_03571, GCA_000527135_03731, GCA_000527135_03732, GCA_000527135_03733, GCA_000527135_03734, GCA_000527135_03735, GCA_000527135_03736, GCA_000527135_03737, GCA_000527135_03738, GCA_000527135_03739, GCA_000527135_03740, GCA_000527135_03756, GCA_000527135_03820, GCA_000527135_03967
Mixed, incl. Siderophore transmembrane transporter activity, and Biopolymer transport protein ExbD/TolR: GCA_000527135_00008, GCA_000527135_00094, GCA_000527135_00664, GCA_000527135_00695, GCA_000527135_01059, GCA_000527135_01060, GCA_000527135_01070, GCA_000527135_01071, GCA_000527135_01072, GCA_000527135_01076, GCA_000527135_01419, GCA_000527135_01764, GCA_000527135_01924, GCA_000527135_01943, GCA_000527135_01947, GCA_000527135_02258, GCA_000527135_02384, GCA_000527135_02385, GCA_000527135_02723, GCA_000527135_02928, GCA_000527135_03002, GCA_000527135_03003, GCA_000527135_03004, GCA_000527135_03005, GCA_000527135_03006, GCA_000527135_03007, GCA_000527135_03315, GCA_000527135_03316, GCA_000527135_03731, GCA_000527135_03732, GCA_000527135_03733, GCA_000527135_03734, GCA_000527135_03735, GCA_000527135_03736, GCA_000527135_03737, GCA_000527135_03738, GCA_000527135_03739, GCA_000527135_03740, GCA_000527135_03756, GCA_000527135_03820
Mixed, incl. Siderophore transmembrane transporter activity, and Biopolymer transport protein ExbD/TolR: GCA_000527135_00008, GCA_000527135_00094, GCA_000527135_00664, GCA_000527135_00695, GCA_000527135_01059, GCA_000527135_01060, GCA_000527135_01070, GCA_000527135_01071, GCA_000527135_01072, GCA_000527135_01076, GCA_000527135_01419, GCA_000527135_01764, GCA_000527135_01924, GCA_000527135_01943, GCA_000527135_01947, GCA_000527135_02258, GCA_000527135_02723, GCA_000527135_02928, GCA_000527135_03002, GCA_000527135_03003, GCA_000527135_03004, GCA_000527135_03005, GCA_000527135_03006, GCA_000527135_03007, GCA_000527135_03756, GCA_000527135_03820
Mixed, incl. Energy transducer activity, and TonB box: GCA_000527135_00094, GCA_000527135_00664, GCA_000527135_00695, GCA_000527135_01059, GCA_000527135_01060, GCA_000527135_01070, GCA_000527135_01071, GCA_000527135_01072, GCA_000527135_01076, GCA_000527135_01764, GCA_000527135_01943, GCA_000527135_02723, GCA_000527135_02928, GCA_000527135_03002, GCA_000527135_03003, GCA_000527135_03004, GCA_000527135_03005, GCA_000527135_03006, GCA_000527135_03007, GCA_000527135_03756, GCA_000527135_03820
Mixed, incl. Energy transducer activity, and Biopolymer transport protein ExbD/TolR: GCA_000527135_00094, GCA_000527135_00664, GCA_000527135_00695, GCA_000527135_01059, GCA_000527135_01060, GCA_000527135_01070, GCA_000527135_01071, GCA_000527135_01072, GCA_000527135_01076, GCA_000527135_01764, GCA_000527135_02723, GCA_000527135_02928
Energy transducer activity, and Biopolymer transport protein ExbD/TolR: GCA_000527135_01059, GCA_000527135_01060, GCA_000527135_01070, GCA_000527135_01071, GCA_000527135_01072, GCA_000527135_02723
Mixed, incl. Amide transport, and Protein trimerization: GCA_000527135_03002, GCA_000527135_03003, GCA_000527135_03005, GCA_000527135_03006, GCA_000527135_03007
Mixed, incl. Biopolymer transport protein ExbD/TolR, and TonB C terminal: GCA_000527135_03731, GCA_000527135_03732, GCA_000527135_03733, GCA_000527135_03734, GCA_000527135_03735, GCA_000527135_03736, GCA_000527135_03737, GCA_000527135_03738, GCA_000527135_03739, GCA_000527135_03740
Biopolymer transport protein ExbD/TolR, and TonB C terminal: GCA_000527135_03731, GCA_000527135_03732, GCA_000527135_03733, GCA_000527135_03734, GCA_000527135_03735
Mixed, incl. Porin activity, and OmpW family: GCA_000527135_00168, GCA_000527135_00617, GCA_000527135_00618, GCA_000527135_00734, GCA_000527135_00811, GCA_000527135_01165, GCA_000527135_01627, GCA_000527135_01992, GCA_000527135_02008, GCA_000527135_02066, GCA_000527135_02279, GCA_000527135_02705, GCA_000527135_02946, GCA_000527135_02956, GCA_000527135_03271, GCA_000527135_03552, GCA_000527135_03571, GCA_000527135_03967
OmpW family, and Porin activity: GCA_000527135_00617, GCA_000527135_00618, GCA_000527135_00811, GCA_000527135_01627, GCA_000527135_02066, GCA_000527135_02705, GCA_000527135_02946, GCA_000527135_02956, GCA_000527135_03271, GCA_000527135_03552
OmpW family, and Pore complex: GCA_000527135_01627, GCA_000527135_02705, GCA_000527135_02946, GCA_000527135_02956, GCA_000527135_03271
Mixed, incl. Domain of unknown function (DUF4394), and Serine-type endopeptidase activity: GCA_000527135_00021, GCA_000527135_00065, GCA_000527135_00066, GCA_000527135_00070, GCA_000527135_00662, GCA_000527135_01075, GCA_000527135_01259, GCA_000527135_01487, GCA_000527135_01732, GCA_000527135_01745, GCA_000527135_01746, GCA_000527135_01901, GCA_000527135_02073, GCA_000527135_02310, GCA_000527135_02454, GCA_000527135_02462, GCA_000527135_02571, GCA_000527135_02592, GCA_000527135_02683, GCA_000527135_02686, GCA_000527135_02716, GCA_000527135_02880, GCA_000527135_03432, GCA_000527135_03509, GCA_000527135_03524, GCA_000527135_03600, GCA_000527135_03602, GCA_000527135_03603, GCA_000527135_03604, GCA_000527135_03605
Mixed, incl. Domain of unknown function (DUF4394), and Biosynthesis of unsaturated fatty acids: GCA_000527135_00021, GCA_000527135_00070, GCA_000527135_00662, GCA_000527135_01075, GCA_000527135_01259, GCA_000527135_01732, GCA_000527135_01745, GCA_000527135_01746, GCA_000527135_02073, GCA_000527135_02310, GCA_000527135_02454, GCA_000527135_02571, GCA_000527135_02592, GCA_000527135_02683, GCA_000527135_02716, GCA_000527135_02880, GCA_000527135_03432, GCA_000527135_03509, GCA_000527135_03524
Mixed, incl. Domain of unknown function (DUF4394), and Glycine zipper 2TM domain: GCA_000527135_00070, GCA_000527135_00662, GCA_000527135_01075, GCA_000527135_01745, GCA_000527135_01746, GCA_000527135_02073, GCA_000527135_02310, GCA_000527135_02454, GCA_000527135_02571, GCA_000527135_02592, GCA_000527135_02683, GCA_000527135_02716, GCA_000527135_02880
Mixed, incl. Glycine zipper 2TM domain, and Intrinsic component of cell outer membrane: GCA_000527135_00662, GCA_000527135_02073, GCA_000527135_02310, GCA_000527135_02592, GCA_000527135_02716, GCA_000527135_02880
Biosynthesis of unsaturated fatty acids, and Thioredoxin-like: GCA_000527135_01259, GCA_000527135_01732, GCA_000527135_03432, GCA_000527135_03509, GCA_000527135_03524
Toxin activity, and ABC transporter transmembrane region: GCA_000527135_01901, GCA_000527135_02462, GCA_000527135_02686, GCA_000527135_03603, GCA_000527135_03604
Mixed, incl. PPIC-type PPIASE domain, and Haemolysin secretion/activation protein ShlB/FhaC/HecB: GCA_000527135_03575, GCA_000527135_03576, GCA_000527135_03577, GCA_000527135_03578, GCA_000527135_03579
Mixed, incl. Efflux transmembrane transporter activity, and AcrB/AcrD/AcrF family: GCA_000527135_00667, GCA_000527135_00668, GCA_000527135_00669, GCA_000527135_01033, GCA_000527135_01034, GCA_000527135_01035, GCA_000527135_01036, GCA_000527135_01037, GCA_000527135_01038, GCA_000527135_01039, GCA_000527135_01114, GCA_000527135_01115, GCA_000527135_01116, GCA_000527135_01205, GCA_000527135_01664, GCA_000527135_01665, GCA_000527135_01666, GCA_000527135_01667, GCA_000527135_01668, GCA_000527135_01670, GCA_000527135_01671, GCA_000527135_01672, GCA_000527135_01701, GCA_000527135_01702, GCA_000527135_01703, GCA_000527135_01704, GCA_000527135_01705, GCA_000527135_01706, GCA_000527135_02184, GCA_000527135_02185, GCA_000527135_02186, GCA_000527135_02187, GCA_000527135_02188, GCA_000527135_02304, GCA_000527135_02305, GCA_000527135_02306, GCA_000527135_02645, GCA_000527135_03055, GCA_000527135_03056, GCA_000527135_03057, GCA_000527135_03101, GCA_000527135_03102, GCA_000527135_03105, GCA_000527135_03610, GCA_000527135_03611, GCA_000527135_03612, GCA_000527135_03629, GCA_000527135_03630
Mixed, incl. Efflux transmembrane transporter activity, and AcrB/AcrD/AcrF family: GCA_000527135_00667, GCA_000527135_00668, GCA_000527135_00669, GCA_000527135_01033, GCA_000527135_01034, GCA_000527135_01035, GCA_000527135_01036, GCA_000527135_01037, GCA_000527135_01038, GCA_000527135_01039, GCA_000527135_01114, GCA_000527135_01115, GCA_000527135_01116, GCA_000527135_01664, GCA_000527135_01665, GCA_000527135_01666, GCA_000527135_01667, GCA_000527135_01670, GCA_000527135_01671, GCA_000527135_01672, GCA_000527135_01701, GCA_000527135_01702, GCA_000527135_01703, GCA_000527135_01704, GCA_000527135_01705, GCA_000527135_01706, GCA_000527135_02184, GCA_000527135_02185, GCA_000527135_02186, GCA_000527135_02187, GCA_000527135_02188, GCA_000527135_02304, GCA_000527135_02305, GCA_000527135_02306, GCA_000527135_02645, GCA_000527135_03055, GCA_000527135_03056, GCA_000527135_03057, GCA_000527135_03101, GCA_000527135_03102, GCA_000527135_03105
Mixed, incl. Efflux transmembrane transporter activity, and AcrB/AcrD/AcrF family: GCA_000527135_00667, GCA_000527135_00668, GCA_000527135_00669, GCA_000527135_01033, GCA_000527135_01034, GCA_000527135_01035, GCA_000527135_01036, GCA_000527135_01037, GCA_000527135_01038, GCA_000527135_01039, GCA_000527135_01114, GCA_000527135_01115, GCA_000527135_01116, GCA_000527135_01664, GCA_000527135_01665, GCA_000527135_01666, GCA_000527135_01667, GCA_000527135_01670, GCA_000527135_01671, GCA_000527135_01672, GCA_000527135_02184, GCA_000527135_02185, GCA_000527135_02186, GCA_000527135_02187, GCA_000527135_02188, GCA_000527135_02304, GCA_000527135_02305, GCA_000527135_02306, GCA_000527135_02645, GCA_000527135_03055, GCA_000527135_03056, GCA_000527135_03057, GCA_000527135_03101, GCA_000527135_03102, GCA_000527135_03105
Efflux transmembrane transporter activity, and AcrB/AcrD/AcrF family: GCA_000527135_00667, GCA_000527135_00668, GCA_000527135_00669, GCA_000527135_01114, GCA_000527135_01115, GCA_000527135_01116, GCA_000527135_01664, GCA_000527135_01665, GCA_000527135_01666, GCA_000527135_01667, GCA_000527135_01670, GCA_000527135_01671, GCA_000527135_01672, GCA_000527135_02184, GCA_000527135_02185, GCA_000527135_02186, GCA_000527135_02187, GCA_000527135_02188, GCA_000527135_02304, GCA_000527135_02305, GCA_000527135_02306, GCA_000527135_02645, GCA_000527135_03055, GCA_000527135_03056, GCA_000527135_03057, GCA_000527135_03101, GCA_000527135_03102, GCA_000527135_03105
Efflux transmembrane transporter activity, and Barrel-sandwich domain of CusB or HlyD membrane-fusion: GCA_000527135_01114, GCA_000527135_01115, GCA_000527135_01116, GCA_000527135_01664, GCA_000527135_01665, GCA_000527135_01666, GCA_000527135_01667, GCA_000527135_01670, GCA_000527135_01671, GCA_000527135_01672, GCA_000527135_02304, GCA_000527135_02305, GCA_000527135_02306, GCA_000527135_02645, GCA_000527135_03055, GCA_000527135_03056, GCA_000527135_03057, GCA_000527135_03101, GCA_000527135_03102, GCA_000527135_03105
Efflux transmembrane transporter activity, and Barrel-sandwich domain of CusB or HlyD membrane-fusion: GCA_000527135_01114, GCA_000527135_01115, GCA_000527135_01116, GCA_000527135_01670, GCA_000527135_01671, GCA_000527135_01672, GCA_000527135_02304, GCA_000527135_02305, GCA_000527135_02306, GCA_000527135_02645, GCA_000527135_03101, GCA_000527135_03102, GCA_000527135_03105
Mixed, incl. Palmitate, and Protein export membrane protein: GCA_000527135_01670, GCA_000527135_01671, GCA_000527135_01672, GCA_000527135_02304, GCA_000527135_02305, GCA_000527135_02306
Mixed, incl. Sulfuric ester hydrolase activity, and AcrB/AcrD/AcrF family: GCA_000527135_02184, GCA_000527135_02185, GCA_000527135_02186, GCA_000527135_02187, GCA_000527135_02188
Redox-active center, and Peroxidase: GCA_000527135_00028, GCA_000527135_00105, GCA_000527135_00221, GCA_000527135_00518, GCA_000527135_00746, GCA_000527135_00747, GCA_000527135_00886, GCA_000527135_01251, GCA_000527135_01417, GCA_000527135_01888, GCA_000527135_02070, GCA_000527135_02181, GCA_000527135_02324, GCA_000527135_02339, GCA_000527135_03511
Mixed, incl. AcrB/AcrD/AcrF family, and HlyD family secretion protein: GCA_000527135_01034, GCA_000527135_01035, GCA_000527135_01036, GCA_000527135_01037, GCA_000527135_01038
